A KEGG organism pathway
Organism: Oligella urethralis (Prokaryotes > Bacteria > Betaproteobacteria > Oligella)
Derived from the reference map by orthology, which does not show that the pathway is active here.

Genes
  CEQ07_00695: 3'-5' exonuclease [K02342; EC 2.7.7.7]
  CEQ07_02460: DNA polymerase III subunit epsilon [K02342; EC 2.7.7.7]
  CEQ07_04075: DNA polymerase III subunit alpha [K02337; EC 2.7.7.7]
  CEQ07_03205: DNA polymerase III subunit gamma/tau [K02343; EC 2.7.7.7]
  holB (CEQ07_05810): DNA polymerase III subunit delta' [K02341; EC 2.7.7.7]
  holA (CEQ07_07035): DNA polymerase III subunit delta [K02340; EC 2.7.7.7]
  CEQ07_08870: DNA polymerase III subunit chi [K02339; EC 2.7.7.7]
  CEQ07_11405: DNA polymerase III subunit beta [K02338; EC 2.7.7.7]
  CEQ07_06945: replicative DNA helicase [K02314; EC 5.6.2.3]
  CEQ07_04900: DNA primase [K02316; EC 2.7.7.101]
  CEQ07_00325: single-stranded DNA-binding protein [K03111]
  CEQ07_03815: single-stranded DNA-binding protein [K03111]
  CEQ07_07875: single-stranded DNA-binding protein [K03111]
  CEQ07_02435: ribonuclease HI [K03469; EC 3.1.26.4]
  CEQ07_05880: ribonuclease HII [K03470; EC 3.1.26.4]
  CEQ07_07010: DNA polymerase I [K02335; EC 2.7.7.7]
  ligA (CEQ07_06325): DNA ligase [K01972; EC 6.5.1.2]

The pathway described above: DNA replication - Oligella urethralis
KEGG pathway our03030
Class: Genetic Information Processing > Replication and repair

A complex network of interacting proteins and enzymes is required for DNA replication. Generally, DNA replication follows a multistep enzymatic pathway. At the DNA replication fork, a DNA helicase (DnaB or MCM complex) precedes the DNA synthetic machinery and unwinds the duplex parental DNA in cooperation with the SSB or RPA. On the leading strand, replication occurs continuously in a 5 to 3 direction, whereas on the lagging strand, DNA replication occurs discontinuously by synthesis and joining of short Okazaki fragments. In prokaryotes, the leading strand replication apparatus consists of a DNA polymerase (pol III core), a sliding clamp (beta), and a clamp loader (gamma delta complex). The DNA primase (DnaG) is needed to form RNA primers. Normally, during replication of the lagging-strand DNA template, an RNA primer is removed either by an RNase H or by the 5 to 3 exonuclease activity of DNA pol I, and the DNA ligase joins the Okazaki fragments. In eukaryotes, three DNA polymerases (alpha, delta, and epsilon) have been identified. DNA primase forms a permanent complex with DNA polymerase alpha. PCNA and RFC function as a clamp and a clamp loader. FEN 1 and RNase H1 remove the RNA from the Okazaki fragments and DNA ligase I joins the DNA.
